L-threonine biosynthesis in Ostreococcus lucimarinus CCE9901

Class: Amino-acid biosynthesis. Proteins placed by automatic annotation (unreviewed entries).

Sub-pathway: L-threonine from L-aspartate
Step 1 of 5: aspartate kinase (EC 2.7.2.4). Genes: OSTLU_44504 (A4RQT3)
  L-aspartate + ATP = 4-phospho-L-aspartate + ADP [RHEA:23776]
Step 1 of 5: aspartate kinase (EC 2.7.2.4); homoserine dehydrogenase (EC 1.1.1.3). Genes: OSTLU_16870 (A4S2Z7)
  L-aspartate + ATP = 4-phospho-L-aspartate + ADP [RHEA:23776]
  L-homoserine + NADP(+) = L-aspartate 4-semialdehyde + NADPH + H(+) [RHEA:15761]
Step 2 of 5: aspartate-semialdehyde dehydrogenase (EC 1.2.1.11). Genes: OSTLU_28856 (A4RR15)
  L-aspartate 4-semialdehyde + phosphate + NADP(+) = 4-phospho-L-aspartate + NADPH + H(+) [RHEA:24284]
Step 3 of 5: homoserine dehydrogenase (EC 1.1.1.3). Genes: OSTLU_15610 (A4RY83)
  L-homoserine + NADP(+) = L-aspartate 4-semialdehyde + NADPH + H(+) [RHEA:15761]
Step 4 of 5: homoserine kinase (EC 2.7.1.39). Genes: OSTLU_10263 (A4S1A3)
  L-homoserine + ATP = O-phospho-L-homoserine + ADP + H(+) [RHEA:13985]
